Carbohydrate-active enzymes of one genome, by CAZy family (locus or protein name [GenBank protein]).
Glycoside Hydrolases (GH) in 30 proteins; GlycosylTransferases (GT) in 2 proteins; Carbohydrate Esterases (CE) in 1 proteins; Carbohydrate-Binding Modules (CBM) in 3 proteins

GH10
  KUH03_41000 (fragment) [ULT29151.1]
GH29
  KUH03_27700 [ULT23017.1]
  KUH03_42810 [ULT25434.1]
  KUH03_39280 [ULT24867.1]
  KUH03_10695 [ULT27182.1]
  KUH03_40985 [ULT25147.1]
GH31
  KUH03_28245 [ULT23098.1]
  KUH03_27345 (fragment) [ULT22956.1]
  KUH03_27350 (fragment) [ULT22957.1]
GH33
  KUH03_13400 [ULT27608.1]
GH43
  KUH03_41235 (fragment) [ULT25184.1]
GH43+CBM91
  KUH03_40120 [ULT25007.1]
  KUH03_41175 [ULT25175.1]
GH51
  KUH03_40805 (fragment) [ULT25119.1]
GH63
  KUH03_24860 (fragment) [ULT22586.1]
  KUH03_24865 (fragment) [ULT22587.1]
GH78
  KUH03_36315 (fragment) [ULT24409.1]
GH88
  KUH03_04440 [ULT26188.1]
GH95
  KUH03_07820 (fragment) [ULT26731.1]
  KUH03_28420 [ULT23131.1]
GH105
  KUH03_28235 [ULT23096.1]
  KUH03_01315 [ULT25675.1]
GH154
  KUH03_13500 [ULT27624.1]
  KUH03_14975 (fragment) [ULT27826.1]
  KUH03_14955 (fragment) [ULT27822.1]
GH158
  KUH03_37920 (fragment) [ULT24649.1]
GH177
  KUH03_33865 (fragment) [ULT24037.1]
  KUH03_36525 (fragment) [ULT24437.1]
GH195
  KUH03_07805 (fragment) [ULT26728.1]
  KUH03_07810 (fragment) [ULT26729.1]
GT119
  KUH03_27035 (RodA) [ULT22912.1]
GT129
  KUH03_31525 (fragment) [ULT23655.1]
CE20
  KUH03_39970 (fragment) [ULT24982.1]
CBM96
  KUH03_11365 [ULT27297.1]

The entry described above is Sphingobacterium sp. E70.